Pathway: Fatty acid biosynthesis - Aminipila terrae
KEGG pathway amic00061
Organism: Aminipila terrae (Prokaryotes > Bacteria > Clostridia > Aminipila)
Genes are placed on KEGG's reference pathway by orthology. The organism may not use every step.
Class: Metabolism > Lipid metabolism

Fatty acid biosynthesis, elongation (module M00083, complete in this genome)
(1) Acetyl-[acyl-carrier protein] + Malonyl-[acyl-carrier protein] => Acetoacetyl-[acp]. Acetyl-[acyl-carrier protein] + Malonyl-[acyl-carrier protein] <=> Acetoacetyl-[acp] + CO2 + Acyl-carrier protein (R04355, EC 2.3.1.179). Catalysed by 3-oxoacyl-[acyl-carrier-protein] synthase II: fabF (Ami3637_03500).
(2) Acetoacetyl-[acp] <=> (3R)-3-Hydroxybutanoyl-[acyl-carrier protein]. (3R)-3-Hydroxybutanoyl-[acyl-carrier protein] + NADP+ <=> Acetoacetyl-[acp] + NADPH + H+ (R04533, EC 1.1.1.100). Catalysed by 3-oxoacyl-[acyl-carrier protein] reductase: fabG (Ami3637_09280).
(3) (3R)-3-Hydroxybutanoyl-[acyl-carrier protein] <=> But-2-enoyl-[acyl-carrier protein]. (3R)-3-Hydroxybutanoyl-[acyl-carrier protein] <=> But-2-enoyl-[acyl-carrier protein] + H2O (R04428, EC 4.2.1.59). Catalysed by 3-hydroxyacyl-[acyl-carrier-protein] dehydratase: fabZ (Ami3637_09290).
(4) But-2-enoyl-[acyl-carrier protein] <=> Butyryl-[acp]. Butyryl-[acp] + NAD+ <=> But-2-enoyl-[acyl-carrier protein] + NADH + H+ (R04429, EC 1.3.1.9). Catalysed by enoyl-[acyl-carrier protein] reductase II: fabK (Ami3637_09270).
(5) Butyryl-[acp] + Malonyl-[acyl-carrier protein] => 3-Oxohexanoyl-[acp]. Butyryl-[acp] + Malonyl-[acyl-carrier protein] <=> 3-Oxohexanoyl-[acp] + CO2 + Acyl-carrier protein (R04952, EC 2.3.1.179). Catalysed by 3-oxoacyl-[acyl-carrier-protein] synthase II: fabF.
(6) 3-Oxohexanoyl-[acp] <=> (3R)-3-Hydroxyhexanoyl-[acyl-carrier protein]. (3R)-3-Hydroxyhexanoyl-[acyl-carrier protein] + NADP+ <=> 3-Oxohexanoyl-[acp] + NADPH + H+ (R04953, EC 1.1.1.100). Catalysed by 3-oxoacyl-[acyl-carrier protein] reductase: fabG.
(7) (3R)-3-Hydroxyhexanoyl-[acyl-carrier protein] <=> trans-Hex-2-enoyl-[acp]. (3R)-3-Hydroxyhexanoyl-[acyl-carrier protein] <=> trans-Hex-2-enoyl-[acp] + H2O (R04954, EC 4.2.1.59). Catalysed by 3-hydroxyacyl-[acyl-carrier-protein] dehydratase: fabZ.
(8) trans-Hex-2-enoyl-[acp] <=> Hexanoyl-[acp]. Hexanoyl-[acp] + NAD+ <=> trans-Hex-2-enoyl-[acp] + NADH + H+ (R04955, EC 1.3.1.9). Catalysed by enoyl-[acyl-carrier protein] reductase II: fabK.
(9) Hexanoyl-[acp] + Malonyl-[acyl-carrier protein] => 3-Oxooctanoyl-[acp]. Hexanoyl-[acp] + Malonyl-[acyl-carrier protein] <=> 3-Oxooctanoyl-[acp] + CO2 + Acyl-carrier protein (R04957, EC 2.3.1.179). Catalysed by 3-oxoacyl-[acyl-carrier-protein] synthase II: fabF.
(10) 3-Oxooctanoyl-[acp] <=> (3R)-3-Hydroxyoctanoyl-[acyl-carrier protein]. (3R)-3-Hydroxyoctanoyl-[acyl-carrier protein] + NADP+ <=> 3-Oxooctanoyl-[acp] + NADPH + H+ (R04536, EC 1.1.1.100). Catalysed by 3-oxoacyl-[acyl-carrier protein] reductase: fabG.
(11) (3R)-3-Hydroxyoctanoyl-[acyl-carrier protein] <=> trans-Oct-2-enoyl-[acp]. (3R)-3-Hydroxyoctanoyl-[acyl-carrier protein] <=> trans-Oct-2-enoyl-[acp] + H2O (R04537, EC 4.2.1.59). Catalysed by 3-hydroxyacyl-[acyl-carrier-protein] dehydratase: fabZ.
(12) trans-Oct-2-enoyl-[acp] <=> Octanoyl-[acp]. Octanoyl-[acp] + NAD+ <=> trans-Oct-2-enoyl-[acp] + NADH + H+ (R04958, EC 1.3.1.9). Catalysed by enoyl-[acyl-carrier protein] reductase II: fabK.
(13) Octanoyl-[acp] + Malonyl-[acyl-carrier protein] => 3-Oxodecanoyl-[acp]. Octanoyl-[acp] + Malonyl-[acyl-carrier protein] <=> 3-Oxodecanoyl-[acp] + CO2 + Acyl-carrier protein (R04960, EC 2.3.1.179). Catalysed by 3-oxoacyl-[acyl-carrier-protein] synthase II: fabF.
(14) 3-Oxodecanoyl-[acp] <=> (3R)-3-Hydroxydecanoyl-[acyl-carrier protein]. (3R)-3-Hydroxydecanoyl-[acyl-carrier protein] + NADP+ <=> 3-Oxodecanoyl-[acp] + NADPH (R04534, EC 1.1.1.100). Catalysed by 3-oxoacyl-[acyl-carrier protein] reductase: fabG.
(15) (3R)-3-Hydroxydecanoyl-[acyl-carrier protein] <=> trans-Dec-2-enoyl-[acp]. (3R)-3-Hydroxydecanoyl-[acyl-carrier protein] <=> trans-Dec-2-enoyl-[acp] + H2O (R04535, EC 4.2.1.59). Catalysed by 3-hydroxyacyl-[acyl-carrier-protein] dehydratase: fabZ.
(16) trans-Dec-2-enoyl-[acp] <=> Decanoyl-[acp]. Decanoyl-[acp] + NAD+ <=> trans-Dec-2-enoyl-[acp] + NADH + H+ (R04961, EC 1.3.1.9). Catalysed by enoyl-[acyl-carrier protein] reductase II: fabK.
(17) Decanoyl-[acp] + Malonyl-[acyl-carrier protein] => 3-Oxododecanoyl-[acp]. Decanoyl-[acp] + Malonyl-[acyl-carrier protein] <=> 3-Oxododecanoyl-[acp] + CO2 + Acyl-carrier protein (R04963, EC 2.3.1.179). Catalysed by 3-oxoacyl-[acyl-carrier-protein] synthase II: fabF.
(18) 3-Oxododecanoyl-[acp] <=> (3R)-3-Hydroxydodecanoyl-[acyl-carrier protein]. (3R)-3-Hydroxydodecanoyl-[acyl-carrier protein] + NADP+ <=> 3-Oxododecanoyl-[acp] + NADPH + H+ (R04964, EC 1.1.1.100). Catalysed by 3-oxoacyl-[acyl-carrier protein] reductase: fabG.
(19) (3R)-3-Hydroxydodecanoyl-[acyl-carrier protein] <=> trans-Dodec-2-enoyl-[acp]. (3R)-3-Hydroxydodecanoyl-[acyl-carrier protein] <=> trans-Dodec-2-enoyl-[acp] + H2O (R04965, EC 4.2.1.59). Catalysed by 3-hydroxyacyl-[acyl-carrier-protein] dehydratase: fabZ.
(20) trans-Dodec-2-enoyl-[acp] <=> Dodecanoyl-[acyl-carrier protein]. Dodecanoyl-[acyl-carrier protein] + NAD+ <=> trans-Dodec-2-enoyl-[acp] + NADH + H+ (R04724, EC 1.3.1.9). Catalysed by enoyl-[acyl-carrier protein] reductase II: fabK.
(21) Dodecanoyl-[acyl-carrier protein] + Malonyl-[acyl-carrier protein] => 3-Oxotetradecanoyl-[acp]. Dodecanoyl-[acyl-carrier protein] + Malonyl-[acyl-carrier protein] <=> 3-Oxotetradecanoyl-[acp] + CO2 + Acyl-carrier protein (R04726, EC 2.3.1.179). Catalysed by 3-oxoacyl-[acyl-carrier-protein] synthase II: fabF.
(22) 3-Oxotetradecanoyl-[acp] <=> (3R)-3-Hydroxytetradecanoyl-[acyl-carrier protein]. (3R)-3-Hydroxytetradecanoyl-[acyl-carrier protein] + NADP+ <=> 3-Oxotetradecanoyl-[acp] + NADPH + H+ (R04566, EC 1.1.1.100). Catalysed by 3-oxoacyl-[acyl-carrier protein] reductase: fabG.
(23) (3R)-3-Hydroxytetradecanoyl-[acyl-carrier protein] <=> trans-Tetradec-2-enoyl-[acp]. (3R)-3-Hydroxytetradecanoyl-[acyl-carrier protein] <=> trans-Tetradec-2-enoyl-[acp] + H2O (R04568, EC 4.2.1.59). Catalysed by 3-hydroxyacyl-[acyl-carrier-protein] dehydratase: fabZ.
(24) trans-Tetradec-2-enoyl-[acp] <=> Tetradecanoyl-[acp]. Tetradecanoyl-[acp] + NAD+ <=> trans-Tetradec-2-enoyl-[acp] + NADH + H+ (R04966, EC 1.3.1.9). Catalysed by enoyl-[acyl-carrier protein] reductase II: fabK.
(25) Tetradecanoyl-[acp] + Malonyl-[acyl-carrier protein] => 3-Oxohexadecanoyl-[acp]. Tetradecanoyl-[acp] + Malonyl-[acyl-carrier protein] <=> 3-Oxohexadecanoyl-[acp] + CO2 + Acyl-carrier protein (R04968, EC 2.3.1.179). Catalysed by 3-oxoacyl-[acyl-carrier-protein] synthase II: fabF.
(26) 3-Oxohexadecanoyl-[acp] <=> (3R)-3-Hydroxypalmitoyl-[acyl-carrier protein]. (3R)-3-Hydroxypalmitoyl-[acyl-carrier protein] + NADP+ <=> 3-Oxohexadecanoyl-[acp] + NADPH + H+ (R04543, EC 1.1.1.100). Catalysed by 3-oxoacyl-[acyl-carrier protein] reductase: fabG.
(27) (3R)-3-Hydroxypalmitoyl-[acyl-carrier protein] <=> trans-Hexadec-2-enoyl-[acp]. (3R)-3-Hydroxypalmitoyl-[acyl-carrier protein] <=> trans-Hexadec-2-enoyl-[acp] + H2O (R04544, EC 4.2.1.59). Catalysed by 3-hydroxyacyl-[acyl-carrier-protein] dehydratase: fabZ.
(28) trans-Hexadec-2-enoyl-[acp] <=> Hexadecanoyl-[acp]. Hexadecanoyl-[acp] + NAD+ <=> trans-Hexadec-2-enoyl-[acp] + NADH + H+ (R04969, EC 1.3.1.9). Catalysed by enoyl-[acyl-carrier protein] reductase II: fabK.

Fatty acid biosynthesis, initiation (module M00082, partly present)
(1) Acetyl-CoA <=> Malonyl-CoA. Reaction R00742. No gene is listed for this step.
(2) Malonyl-CoA => Malonyl-[acyl-carrier protein]. Malonyl-CoA + Acyl-carrier protein <=> CoA + Malonyl-[acyl-carrier protein] (R01626, EC 2.3.1.39). Catalysed by [acyl-carrier-protein] S-malonyltransferase: Ami3637_09275.
(3) From the substrate of step 1: Acetyl-CoA => Acetyl-[acyl-carrier protein]. Reaction R01624. No gene is listed for this step.
(4) Acetyl-[acyl-carrier protein] + Malonyl-[acyl-carrier protein] => Acetoacetyl-[acp]. Reaction R04355 (fabF), as in step 1 of module M00083.
  Alternative to steps 3-4: Acetyl-CoA + Malonyl-[acyl-carrier protein] => Acetoacetyl-[acp]. Acetyl-CoA + Malonyl-[acyl-carrier protein] <=> Acetoacetyl-[acp] + CoA + CO2 (R10707, EC 2.3.1.180). Catalysed by 3-oxoacyl-[acyl-carrier-protein] synthase III: Ami3637_06405, fabH (Ami3637_09265).

Further reactions
  Hexadecanoic acid => Palmitoyl-CoA. ATP + Hexadecanoic acid + CoA <=> AMP + Palmitoyl-CoA + Diphosphate (R01280, EC 6.2.1.3). Catalysed by long-chain-fatty-acid---CoA ligase: Ami3637_09665, Ami3637_09670, Ami3637_14405.
  Acyl-[acyl-carrier protein] + Malonyl-[acyl-carrier protein] => 3-Oxoacyl-[acyl-carrier protein]. Acyl-[acyl-carrier protein] + Malonyl-[acyl-carrier protein] <=> 3-Oxoacyl-[acyl-carrier protein] + CO2 + Acyl-carrier protein (R02768, EC 2.3.1.179). Catalysed by 3-oxoacyl-[acyl-carrier-protein] synthase II: fabF.
  3-Oxoacyl-[acyl-carrier protein] <=> (3R)-3-Hydroxyacyl-[acyl-carrier protein]. (3R)-3-Hydroxyacyl-[acyl-carrier protein] + NADP+ <=> 3-Oxoacyl-[acyl-carrier protein] + NADPH + H+ (R02767, EC 1.1.1.100). Catalysed by 3-oxoacyl-[acyl-carrier protein] reductase: fabG.
  (3R)-3-Hydroxyacyl-[acyl-carrier protein] <=> trans-2,3-Dehydroacyl-[acyl-carrier protein]. (3R)-3-Hydroxyacyl-[acyl-carrier protein] <=> trans-2,3-Dehydroacyl-[acyl-carrier protein] + H2O (R10208, EC 4.2.1.59). Catalysed by 3-hydroxyacyl-[acyl-carrier-protein] dehydratase: fabZ.
  trans-2,3-Dehydroacyl-[acyl-carrier protein] <=> Acyl-[acyl-carrier protein]. Acyl-[acyl-carrier protein] + NAD+ <=> trans-2,3-Dehydroacyl-[acyl-carrier protein] + NADH + H+ (R01403, EC 1.3.1.9). Catalysed by enoyl-[acyl-carrier protein] reductase II: fabK.
  Hexadecanoyl-[acp] + Malonyl-[acyl-carrier protein] => 3-Oxostearoyl-[acp]. Hexadecanoyl-[acp] + Malonyl-[acyl-carrier protein] <=> 3-Oxostearoyl-[acp] + Acyl-carrier protein + CO2 (R07762, EC 2.3.1.179). Catalysed by 3-oxoacyl-[acyl-carrier-protein] synthase II: fabF.
  3-Oxostearoyl-[acp] <=> (3R)-3-Hydroxyoctadecanoyl-[acyl-carrier protein]. 3-Oxostearoyl-[acp] + NADPH + H+ <=> (3R)-3-Hydroxyoctadecanoyl-[acyl-carrier protein] + NADP+ (R07763, EC 1.1.1.100). Catalysed by 3-oxoacyl-[acyl-carrier protein] reductase: fabG.
  (3R)-3-Hydroxyoctadecanoyl-[acyl-carrier protein] <=> (2E)-Octadecenoyl-[acp]. (3R)-3-Hydroxyoctadecanoyl-[acyl-carrier protein] <=> (2E)-Octadecenoyl-[acp] + H2O (R07764, EC 2.3.1.-, 4.2.1.-). Catalysed by 3-hydroxyacyl-[acyl-carrier-protein] dehydratase: fabZ.
  (2E)-Octadecenoyl-[acp] <=> Octadecanoyl-[acyl-carrier protein]. (2E)-Octadecenoyl-[acp] + NADH + H+ <=> Octadecanoyl-[acyl-carrier protein] + NAD+ (R07765, EC 1.3.1.9). Catalysed by enoyl-[acyl-carrier protein] reductase II: fabK.
  Long-chain fatty acid => Long-chain acyl-CoA. ATP + Long-chain fatty acid + CoA <=> AMP + Diphosphate + Long-chain acyl-CoA (R00390, EC 6.2.1.3). Catalysed by long-chain-fatty-acid---CoA ligase: Ami3637_09665, Ami3637_09670, Ami3637_14405.

Other genes on the map
  Ami3637_06415: acyl carrier protein [K02078]
  acpP (Ami3637_09840): acyl carrier protein [K02078]

Modules complete in this genome
  beta-Oxidation, acyl-CoA synthesis (M00086)
  Fatty acid biosynthesis, elongation (M00083)
